# Amino acid metabolism > degradation > methionine > methionine gamma-lyase

Organism: Setaria italica
Source: MapMan bin assignment (PLAZA 5.0)

Genes assigned to this bin (1):
- Seita.9G191400

Identifier: 4.2.9.1
Parent bin: Amino acid metabolism > degradation > methionine
